Pentose phosphate pathway in Croceicoccus marinus E4A9
Subsystem of EMBL GEMs Croceicoccus marinus E4A9, a genome-scale metabolic model of Croceicoccus marinus E4A9. It holds 12 reactions and 10 genes.
The model file names no subsystems; reactions are grouped by the subsystem or pathway that their identifiers have in BiGG, VMH, KEGG or MetaCyc, so a group may be only a fragment of its pathway.

1. Sedoheptulose 1,7-bisphosphate D-glyceraldehyde-3-phosphate-lyase (FBA3), EC 4.1.2.13
   Sedoheptulose 1,7-bisphosphate <=> Dihydroxyacetone phosphate + D-Erythrose 4-phosphate  (cytosol)
   Genes: WP_066850742.1

2. Transaldolase (TALA), EC 2.2.1.2
   Glyceraldehyde 3-phosphate + Sedoheptulose 7-phosphate <=> D-Erythrose 4-phosphate + D-Fructose 6-phosphate  (cytosol)
   Genes: WP_066845666.1

3. Transketolase (TKT2), EC 2.2.1.1
   D-Erythrose 4-phosphate + D-Xylulose 5-phosphate <=> D-Fructose 6-phosphate + Glyceraldehyde 3-phosphate  (cytosol)
   Genes: WP_083987992.1

4. Transketolase (TKT1), EC 2.2.1.1
   Alpha-D-Ribose 5-phosphate + D-Xylulose 5-phosphate <=> Glyceraldehyde 3-phosphate + Sedoheptulose 7-phosphate  (cytosol)
   Genes: WP_083987992.1

5. Glucose 6-phosphate dehydrogenase (G6PDH2r), EC 1.1.1.49
   D-Glucose 6-phosphate + NADP+ <=> 6-phospho-D-glucono-1,5-lactone + H+ + NADPH  (cytosol)
   Genes: WP_066842769.1

6. 6-phosphogluconolactonase (PGL), EC 3.1.1.31
   6-phospho-D-glucono-1,5-lactone + H2O => 6-Phospho-D-gluconate + H+  (cytosol)
   Genes: WP_066848162.1

7. 6-phosphogluconate dehydratase (EDD), EC 4.2.1.12
   6-Phospho-D-gluconate => 2-Dehydro-3-deoxy-D-gluconate 6-phosphate + H2O  (cytosol)
   Genes: WP_066842767.1

8. 2-dehydro-3-deoxy-phosphogluconate aldolase (EDA), EC 4.1.2.55
   2-Dehydro-3-deoxy-D-gluconate 6-phosphate => Glyceraldehyde 3-phosphate + Pyruvate  (cytosol)
   Genes: WP_066842765.1

9. Glucose 6 phosphate isomerase (G6PI), EC 5.3.1.9
   D-Glucose 6-phosphate <=> Beta D glucose 6 phosphate  (cytosol)
   Genes: WP_066842626.1

10. Beta-D-Glucose-6-phosphate NADP+ 1-oxoreductase (G6PBDH), EC 1.1.1.49
   NADP+ + Beta D glucose 6 phosphate => 6-phospho-D-glucono-1,5-lactone + H+ + NADPH  (cytosol)
   Genes: WP_066842769.1

11. Ribose-5-phosphate isomerase (RPI), EC 5.3.1.6
   Alpha-D-Ribose 5-phosphate <=> D-Ribulose 5-phosphate  (cytosol)
   Genes: WP_066844058.1

12. Ribulose 5-phosphate 3-epimerase (RPE), EC 5.1.3.1
   D-Ribulose 5-phosphate <=> D-Xylulose 5-phosphate  (cytosol)
   Genes: WP_066847131.1

Genes: WP_066842765.1, WP_066842767.1, WP_066850742.1, WP_066842769.1, WP_066842626.1, WP_066848162.1, WP_066847131.1, WP_066844058.1, WP_066845666.1, WP_083987992.1